# Araip.98LTB targets (part 3 of 3)

Organism: Arachis ipaensis
Source: PlantRegMap
Method: promoter scan with the factor's binding motif, no further support

Genes with the motif in their promoter, continued:
Araip.8I39N, Araip.QC5PY, Araip.H0H56, Araip.B0QRC, Araip.A1KCE, Araip.Z72XG, Araip.86F6R, Araip.3A5TU, Araip.3GL3Z, Araip.Q54JE, Araip.0Z6G1, Araip.X50KN, Araip.P6YPI, Araip.E0GHH, Araip.68NZM, Araip.1G1KY, Araip.E7V5R, Araip.1ZF0B, Araip.RV1BG, Araip.3X35T, Araip.R8KW3, Araip.5M2HF, Araip.FP28Z, Araip.4R068, Araip.0Y3II,
Araip.N986Z, Araip.SYM3I, Araip.M2EF2, Araip.2Q3AI, Araip.I4CFI, Araip.S3F31, Araip.JP448, Araip.EC9JV, Araip.I8WNW, Araip.3T995, Araip.2G7N3, Araip.F2UNL, Araip.V6GJM, Araip.477C2, Araip.N8VES, Araip.X1PKW, Araip.UCQ8I, Araip.0H2X8, Araip.10EBD, Araip.W4ITG, Araip.DY4DL, Araip.56LLN, Araip.NK2TV, Araip.263ND, Araip.LH5A8,
Araip.UE4G0, Araip.406J3, Araip.1QD6Q, Araip.69J0Y, Araip.HXR08, Araip.PH4CK, Araip.JD5VD, Araip.TL612, Araip.PF6UI, Araip.64A0F, Araip.17UMF, Araip.EAS3P, Araip.VWN4D, Araip.CJ6QT, Araip.WXQ2N, Araip.EIZ3H, Araip.5A5J5, Araip.EZD13, Araip.2061H, Araip.LMJ3R, Araip.3W8UB, Araip.DB2MX, Araip.A108F, Araip.UFJ3Y, Araip.X3S5Z,
Araip.L7I3F, Araip.H591X, Araip.S6MGI, Araip.YVU09, Araip.AL8RR, Araip.15GFF, Araip.HEV7G, Araip.L3PRF, Araip.V3P4F, Araip.EX9W9, Araip.L8C4N, Araip.20HUP, Araip.SF01D, Araip.DJ4NG, Araip.KX3YK, Araip.J6E22, Araip.F8FTM, Araip.UIV1A, Araip.7W8HP, Araip.GE76T, Araip.49NYC, Araip.44121, Araip.J2LHI, Araip.46U9C, Araip.0Q8IW,
Araip.N3S8A, Araip.85TVG, Araip.30ZUG, Araip.R7LQW, Araip.WT55S, Araip.JIU2X, Araip.Z3AEH, Araip.WI17V, Araip.J9Q6I, Araip.2Y16N, Araip.5UN72, Araip.UAK9J, Araip.WVU2E, Araip.BQ1X9, Araip.7E7FA, Araip.FM8TA, Araip.KB50Q, Araip.Z6K8P, Araip.2U64E, Araip.Z5PVT, Araip.E70JA, Araip.BT19G, Araip.P2XSS, Araip.J7AVL, Araip.Y1DMJ,
Araip.QK072, Araip.RD1QQ, Araip.VR1QG, Araip.DP132, Araip.4GK3R, Araip.A84G4, Araip.7G39G, Araip.P3T9T, Araip.W0IGR, Araip.RSF1H, Araip.YNN0D, Araip.V8DKH, Araip.2S1Q2, Araip.R83UM, Araip.DU9DL, Araip.GD26H, Araip.M5E56, Araip.6D2CF, Araip.M34EB, Araip.87AI7, Araip.Q5DB1, Araip.LKH3D, Araip.4F1IC, Araip.AC9PH, Araip.5L610,
Araip.16L7J, Araip.I5YGD, Araip.9X9AL, Araip.RC0HK, Araip.M498N, Araip.H15ZS, Araip.Y7NIY, Araip.18NEX, Araip.GPA04, Araip.SGA37, Araip.WSN9A, Araip.ZVA2I, Araip.8Q684, Araip.08MMK, Araip.U1DSX, Araip.XMK96, Araip.I79PD, Araip.P2A6K, Araip.63127, Araip.8A54U, Araip.FE18M, Araip.E4WF7, Araip.XVB45, Araip.Z6E3V, Araip.H9INU,
Araip.0YB7K, Araip.Q1RER, Araip.24FNG, Araip.CH8F6, Araip.44DMF, Araip.4P39C, Araip.XGY21, Araip.59E1I, Araip.R526D, Araip.M8HGA, Araip.H0SUN, Araip.J59GK, Araip.85GCH, Araip.3L67X, Araip.E9N7G, Araip.XXN99, Araip.6AC3Q, Araip.VCN0P, Araip.GM91W, Araip.E391T, Araip.0446X, Araip.N4R7Y, Araip.90YM8, Araip.62TB9, Araip.I5AXB,
Araip.I5MUZ, Araip.AZL9D, Araip.PE37B, Araip.WT200, Araip.D9XNI, Araip.X9IXZ, Araip.XIS5I, Araip.HV78V, Araip.H2UIN, Araip.0A24V, Araip.GPG26, Araip.Z5484, Araip.XJN4W, Araip.RVY58, Araip.ES13R, Araip.PX9LV, Araip.HUM38, Araip.R2XFF, Araip.FXL8U, Araip.8N4DF, Araip.W0R6D, Araip.FRL05, Araip.J4KLF, Araip.C3S8B, Araip.7CQ75,
Araip.I6BSE, Araip.15H8S, Araip.9T9ZP, Araip.Q0NRR, Araip.A1RD2, Araip.9AH0B, Araip.X06MA, Araip.U6BEL, Araip.DJ12J, Araip.GL0PH, Araip.SZ7Q5, Araip.00WVB, Araip.QM4D8, Araip.RFR2W, Araip.2NW5M, Araip.87KKE, Araip.P4SQE, Araip.CJ51X, Araip.S2TBM, Araip.BR3PE, Araip.U92U4, Araip.2NK6X, Araip.AF9FL, Araip.B7QQB, Araip.P0HDP,
Araip.9ZC59, Araip.E1S7U, Araip.R4J16, Araip.2Q3WF, Araip.PDS2Q, Araip.7RL7S, Araip.9AJ9I, Araip.NF7DG, Araip.TM8D8, Araip.H7PIN, Araip.80Y3N, Araip.VTX88, Araip.F2QIR, Araip.Z70WP, Araip.DI7AJ, Araip.VVF66, Araip.64VMF, Araip.IP41M, Araip.R53WD, Araip.G7GBL, Araip.K9KUX, Araip.W0LDZ, Araip.PCQ8X, Araip.S9NC2, Araip.KD1I2,
Araip.9TZ5R, Araip.21F8G, Araip.F1SAT, Araip.D59I5, Araip.CU8L0, Araip.TI2QU, Araip.8551R, Araip.ZX027, Araip.216VR, Araip.H4JB4, Araip.1J2S6, Araip.AXA30, Araip.95792, Araip.RW4VT, Araip.P207F, Araip.L9Z7W, Araip.P89J0, Araip.1N93R, Araip.WC91U, Araip.Y7ARM, Araip.7I07G, Araip.II3JM, Araip.L4HB6, Araip.JLL5N, Araip.JF41K,
Araip.CU03Q, Araip.P41GP, Araip.MJR9R, Araip.B03U9, Araip.LJ5YB, Araip.BZW38, Araip.KK73W, Araip.C2P28, Araip.TJ1RE, Araip.V8DUY, Araip.CQ99K, Araip.JUX9V, Araip.2X5BL, Araip.5X9ZC, Araip.UB259, Araip.GN8RL, Araip.S94FA, Araip.YA8KJ, Araip.UT0C7, Araip.LP41P, Araip.IBC78, Araip.MG5YN, Araip.93FBI, Araip.RB200, Araip.RVF4P,
Araip.VA9E3, Araip.QX3XQ, Araip.I5WRQ, Araip.BNI9P, Araip.CN2P9, Araip.G81RR, Araip.M3PV7, Araip.MF53S, Araip.4ML8D, Araip.G8R0L, Araip.WYD1G, Araip.C42RV, Araip.13H0V, Araip.HCK5K, Araip.QS20R, Araip.3C204, Araip.AJ3VN, Araip.7DP4Q, Araip.HUP8L, Araip.EH4GX, Araip.Q94B9, Araip.YD1CM, Araip.92SR5, Araip.3F17M, Araip.0612H,
Araip.CA0LR, Araip.5UG5Y, Araip.0SN25, Araip.23M3Y, Araip.XE7B2, Araip.TM3LP, Araip.713R1, Araip.K7XAG, Araip.AI9Y2, Araip.QL8WJ, Araip.R66IE, Araip.UTR0G, Araip.YI8H3, Araip.GED80, Araip.4GT1S, Araip.LS077, Araip.7D99U, Araip.LZ3BL, Araip.PT8J3, Araip.7U8IE, Araip.T7YS7, Araip.Q36GV, Araip.DZN00, Araip.37Z3P, Araip.NWX5I,
Araip.PRX0Z, Araip.NT8KP, Araip.IG4I1, Araip.ZW85N, Araip.91XK0, Araip.IPD6U, Araip.NDM7B, Araip.61LLE, Araip.13XDD, Araip.60QII, Araip.Q9692, Araip.ZW0QJ, Araip.ZLQ4Z, Araip.Y28CH, Araip.MWI6K, Araip.JKN6K, Araip.DC7FR, Araip.N40QT, Araip.W9EY0, Araip.J9TAK, Araip.SPY3R, Araip.XG6G1, Araip.883L5, Araip.KXH1R, Araip.B6GGY,
Araip.M4TVL, Araip.ZJH3Q, Araip.ZB86A, Araip.K5YIZ, Araip.33UL3, Araip.XBT21, Araip.BC3P8, Araip.5J0LW, Araip.W8E6Z, Araip.MSP0A, Araip.523XS, Araip.A758G, Araip.MY3L6, Araip.3S82F, Araip.819C3, Araip.X04IN, Araip.90Q1T, Araip.TT5YQ, Araip.DP29Z, Araip.ZL9KD, Araip.XHZ99, Araip.S04V5, Araip.V8RDG, Araip.SS7EV, Araip.B3QST,
Araip.VN23T, Araip.VWG1D, Araip.L7I22, Araip.N517Q, Araip.21TCR, Araip.F2LMB, Araip.WRX6Z, Araip.QP3B7, Araip.3JG16, Araip.5L5MV, Araip.56YWY, Araip.SNT3T, Araip.V6A1V, Araip.W6NP3, Araip.W2EJQ, Araip.HZ2XA, Araip.Z7XVL, Araip.9U1VY, Araip.GD3PG, Araip.DZ2SG, Araip.R6HI8, Araip.L18IM, Araip.1163V, Araip.UZ8LQ, Araip.XP18I,
Araip.51F0M, Araip.XG2PM, Araip.LFA0H, Araip.9F1J3, Araip.58KHM, Araip.U9Y4R, Araip.7X36U, Araip.2Q11V, Araip.HN3IR, Araip.11SIA, Araip.QX18T, Araip.1JG8Y, Araip.2TC75, Araip.2IE0W, Araip.A23N6, Araip.S6XA0, Araip.B1UDK, Araip.R6RNX, Araip.ZD7HE, Araip.94FAY, Araip.WL151, Araip.K8M2V, Araip.EH6SV, Araip.8AE4H, Araip.7NE8Z,
Araip.BV8FB, Araip.I1DI3, Araip.57NE6, Araip.3Y1JD, Araip.H5K5M, Araip.565TI, Araip.FE3M6, Araip.EMV9L, Araip.C82R5, Araip.S31HP, Araip.KXX42, Araip.0UD5D, Araip.N9GFE, Araip.X6695, Araip.N7IGZ, Araip.Z436N, Araip.YWJ8D, Araip.JJ186, Araip.W441F, Araip.Y6BZ1, Araip.A5KI4, Araip.G73QT, Araip.W08DN, Araip.G9ZI8, Araip.E1UDU,
Araip.0Z0IQ, Araip.L9B8E, Araip.YC14V, Araip.Y8BCN, Araip.G2IHZ, Araip.H64QW, Araip.80EK5, Araip.UR9Q4, Araip.R8DJ1, Araip.WVY5S, Araip.Q8K1J, Araip.DU060, Araip.XF7ED, Araip.7E330, Araip.ZD539, Araip.87KUD, Araip.534K5, Araip.3R887, Araip.6IN8N, Araip.XT7UB, Araip.IE9TB, Araip.25B03, Araip.3EM6P, Araip.P89N6, Araip.IHW4T,
Araip.U3852, Araip.NR5B5, Araip.1Q8SE, Araip.U4S4B, Araip.BUS9U, Araip.EP865, Araip.NKS1T, Araip.GUV6B, Araip.L0XMQ, Araip.6UE4Z, Araip.IC25G, Araip.684NP, Araip.DN6WY, Araip.WB8ID, Araip.D8MNS, Araip.Q36FM, Araip.B6RJA, Araip.EN88B, Araip.E4JIB, Araip.3T3XA, Araip.6V631, Araip.5EE81, Araip.6V57K, Araip.C7V36, Araip.ZJ9GZ,
Araip.GY3ZU, Araip.5P39J, Araip.SF3ME, Araip.HUF1B, Araip.WH4SL, Araip.7P6R8, Araip.PY5L6, Araip.TYA8W, Araip.F3V4B, Araip.1K0LY, Araip.6QU3F, Araip.PLA9S, Araip.Q3PRP, Araip.J6IXE, Araip.8Q162, Araip.W8ZW4, Araip.9TT6U, Araip.JCX8D, Araip.H0FRD, Araip.X60H2, Araip.L0N9A, Araip.67HK3, Araip.288Y0, Araip.K54JX, Araip.ELB5Q,
Araip.GNI9G, Araip.W2QM3, Araip.M3H80, Araip.H9VN9, Araip.435DT, Araip.L5JY1, Araip.S0YZI, Araip.9J0TS, Araip.15A3P, Araip.Y1R86, Araip.E0H16, Araip.MW584, Araip.97MNU, Araip.SV16A, Araip.C3NRT, Araip.1L3FD, Araip.2UE7A, Araip.LW1XW, Araip.ERT09, Araip.G2BER, Araip.Q6IHV, Araip.RV8G3, Araip.K8LNJ, Araip.7CA6N, Araip.V3KD6,
Araip.UK98N, Araip.H9BT8, Araip.J0NWK, Araip.5NZ2I, Araip.X6683, Araip.C9KG4, Araip.RL5KC, Araip.61YBA, Araip.MEU1N, Araip.H485M, Araip.B6279, Araip.IY510, Araip.7AH8J, Araip.QN614, Araip.7HI2H, Araip.HUQ8Q, Araip.CV72U, Araip.15CLY, Araip.9NM67, Araip.43EAX, Araip.LKG7G, Araip.PJ6F5, Araip.PLU2V, Araip.D4SGT, Araip.I5RYI,
Araip.5TZ98, Araip.D6IXM, Araip.MY2WL, Araip.VWB0C, Araip.XCF83, Araip.G2U19, Araip.ETX4A, Araip.FEY2H, Araip.ACM0R, Araip.LZ33Y, Araip.A49CU, Araip.KJV46, Araip.W2L54, Araip.CS6U0, Araip.101RY, Araip.RH70W, Araip.94J2H, Araip.A2R7S, Araip.3R95Z, Araip.D1M07, Araip.JJ8EG, Araip.U1VAJ, Araip.7274A, Araip.KLH8T, Araip.WL5P9,
Araip.H4SLN, Araip.AH9TM, Araip.16QNC, Araip.JWF3E, Araip.VVJ9F, Araip.R54U3, Araip.1ML5Q, Araip.MR3VC, Araip.DVN03, Araip.32407, Araip.5FU91, Araip.KVR5X, Araip.FX5SI, Araip.FVP2Y, Araip.TQ73A, Araip.C55LZ, Araip.V73AP, Araip.FW38D, Araip.WYM3Y, Araip.47948, Araip.MAN9C, Araip.D926H, Araip.VW11I, Araip.JGT6M, Araip.K5Y49,
Araip.85X1W, Araip.L7E6C, Araip.TGZ8I, Araip.HQ9VR, Araip.ZTF4L, Araip.MKR00, Araip.9DA6B, Araip.K6VIM, Araip.XY97A, Araip.H48EG, Araip.X62SY, Araip.KUG5H, Araip.WQ67S, Araip.TE8Q1, Araip.TYP36, Araip.T0RGI, Araip.N0EQW, Araip.N5K6I, Araip.YFE02, Araip.TI2JV, Araip.S90FS, Araip.A629F, Araip.708MF, Araip.H7491, Araip.Z8JVD,
Araip.88WRZ, Araip.G638T, Araip.MGZ89, Araip.N8DDP, Araip.P20NI, Araip.XJE79, Araip.DPR39, Araip.YM20L, Araip.YX11Q, Araip.J5N6U, Araip.SEQ59, Araip.3MQ5C, Araip.PF1MQ, Araip.BGK69, Araip.UQT8V, Araip.D3L4H, Araip.XAE7K, Araip.I7Z34, Araip.Q0TMR, Araip.K0USX, Araip.IZ0KD, Araip.DM985, Araip.BE12P, Araip.V5FD4, Araip.U4RAJ,
Araip.ZS74A, Araip.P4UU9, Araip.U8DBU, Araip.JXN07, Araip.RM5G5, Araip.DSI6F, Araip.0G3VW, Araip.52M1R, Araip.8U690, Araip.5ED3F, Araip.JKW72, Araip.2N7ZX, Araip.R006S, Araip.25SMU, Araip.KS22Y, Araip.QL4LD, Araip.H1NU3, Araip.5P69C, Araip.8L6GV, Araip.1V89E, Araip.R2ETM, Araip.D1J6I, Araip.WSD0Z, Araip.DC04Q, Araip.8GU9K,
Araip.FN0M9, Araip.ZG05L, Araip.46XVA, Araip.DP0N5, Araip.4S8L2, Araip.AE0X8, Araip.VA01H, Araip.61AU6, Araip.JG9W3, Araip.58Y3G, Araip.1J0Y8, Araip.VJW8V, Araip.7Z5GC, Araip.PK5R5, Araip.0JQ81, Araip.BU4Y3, Araip.7612V, Araip.Z8V0Q, Araip.QM9UX, Araip.ZQ4EG, Araip.IY9D8, Araip.G6YUT, Araip.0F13G, Araip.PT3JP, Araip.3R4ML,
Araip.W7R8X, Araip.KU2Y8, Araip.ZQB6E, Araip.FU5J9, Araip.2S126, Araip.0V7S5, Araip.JGI93, Araip.D72JW, Araip.VX3RH, Araip.HJD15, Araip.3XJ9M, Araip.KPA97, Araip.L1C3P, Araip.8BB4D, Araip.9UZ34, Araip.17ZV3, Araip.IM8TE, Araip.XEM8X, Araip.VL1E0, Araip.7QG2Y, Araip.CC4A1, Araip.18QQE, Araip.DZ3W8, Araip.386YD, Araip.DVM5C,
Araip.V7P4G, Araip.4N15D, Araip.88QPZ, Araip.AAM5W, Araip.2B1HY, Araip.UPC07, Araip.5A2BY, Araip.FE2LB, Araip.99AN8, Araip.3V1UN, Araip.54I3D, Araip.7C73C, Araip.CQ3T4, Araip.8IP1M, Araip.M39BZ, Araip.5ZR88, Araip.PPB7K, Araip.ZQ7DT, Araip.RPL3I, Araip.BA0TH, Araip.G6I2F, Araip.L11FI, Araip.NHB47, Araip.HN2JD, Araip.7JG0P,
Araip.F87BT, Araip.Y6HJP, Araip.6MG4Z, Araip.NG4UX, Araip.22DFM, Araip.CCE9R, Araip.EM19V, Araip.A2H0N, Araip.D3SGH, Araip.K1DJ5, Araip.WK203, Araip.X8TW3, Araip.54UE2, Araip.DKG32, Araip.H3L59, Araip.KVK5Q, Araip.HYA7N, Araip.T1APB, Araip.JR03F, Araip.15QJ6, Araip.2XQ9A, Araip.QU734, Araip.E9VBH, Araip.54KHI, Araip.HA1DH,
Araip.DD1VL, Araip.R5SLN, Araip.G7F8Y, Araip.TBD1T, Araip.GKC83, Araip.WJ6IJ, Araip.0VZ6J, Araip.T86LC, Araip.0S8MN, Araip.2M20Z, Araip.ZJV7Y, Araip.77U0S, Araip.SAW4M, Araip.4KZ9R, Araip.B7WZZ, Araip.4MR3J, Araip.PJJ4Q, Araip.UJ8LG, Araip.D1704, Araip.HM5IL, Araip.RF2IV, Araip.K03PB, Araip.R3WGN, Araip.5K6YB, Araip.R46HR,
Araip.S30HQ, Araip.X7ERC, Araip.QH6UD, Araip.9ZI4V, Araip.7YZ6A, Araip.27EE4, Araip.2XD5X, Araip.I8VD8, Araip.KP8LY, Araip.TPD9G, Araip.BZ4NA, Araip.QH8J7, Araip.JLI3V, Araip.S2EYP, Araip.FB0AM, Araip.EH80H, Araip.5E6Y7, Araip.IN2BA, Araip.B0TCT, Araip.U7IR9, Araip.JFL5M, Araip.X58QR, Araip.Z1DDQ, Araip.EZA2N, Araip.WCG28,
Araip.TY9NB, Araip.Q5U4J, Araip.7V3TI, Araip.W6UPY, Araip.8Q1EL, Araip.01PU9, Araip.E5CFM, Araip.8X03Y, Araip.35TTL, Araip.JQ4TL, Araip.U4S44, Araip.RG4Q1, Araip.84KAA, Araip.M7N9C, Araip.G2F04, Araip.JU0CQ, Araip.J9BNA, Araip.3TG36, Araip.IV09Y, Araip.MFD2S, Araip.62IDN, Araip.228TY, Araip.K6NLX, Araip.MLX77, Araip.D44CN,
Araip.V97XN, Araip.IV0AN, Araip.YH6P9, Araip.308KA, Araip.DFU9Y, Araip.T0P1U, Araip.N9KRJ, Araip.B861E, Araip.YM63S, Araip.HC89W, Araip.JUT4H, Araip.18EPK, Araip.K09CT, Araip.T8GFR, Araip.2BR22, Araip.NR4UL, Araip.GTA70, Araip.KQ9G3, Araip.V2LRG, Araip.Y3X5F, Araip.IX726, Araip.21P0S, Araip.V2V3U, Araip.LZ9LH, Araip.7N05K,
Araip.SM231, Araip.08W23, Araip.AWD5S, Araip.FU7EH, Araip.R6YEY, Araip.7C7H3, Araip.HG38Z, Araip.0Q2AU, Araip.JH5WH, Araip.I8XKW, Araip.6NE33, Araip.FH5DK, Araip.G3RW4, Araip.Y2SW3, Araip.G9Z29, Araip.I1DFI, Araip.G9SZK, Araip.K5AAA, Araip.J4HI2, Araip.MI9T9, Araip.1LZ1H, Araip.9DE5W, Araip.E24Q0, Araip.I0QD1, Araip.P8NX4,
Araip.RVJ8S, Araip.BI5LA, Araip.R6SL8, Araip.6Y957, Araip.LXM2D, Araip.IA5QC, Araip.Q98Y2, Araip.V2E5M, Araip.5MB13, Araip.GSP7W, Araip.00XE0, Araip.WH3YP, Araip.ILI3K, Araip.TRT2Z, Araip.EKV5P, Araip.C6I08, Araip.K4KFU, Araip.37QVX, Araip.Z61A6, Araip.NY0KL, Araip.8Y1FC, Araip.TT0ZZ, Araip.PU3AY, Araip.YHZ7S, Araip.LXK9L,
Araip.KCG3E, Araip.J41L9, Araip.609AA, Araip.D8U36, Araip.TUV2T, Araip.DM0JR, Araip.A4TEB, Araip.70LY3, Araip.X7MTU, Araip.WWX3R, Araip.X8SZG, Araip.I65A3, Araip.82TP8, Araip.PRI0M, Araip.L7GKF, Araip.HVS58, Araip.45HI9, Araip.1YR52, Araip.PS70U, Araip.T3V87, Araip.02N4R, Araip.71B39, Araip.MC00W, Araip.4Y2LM, Araip.W2VCR,
Araip.047SP, Araip.76UVC, Araip.IBY8N, Araip.TA9E2, Araip.R7GHN, Araip.0DA6J, Araip.E7ENS, Araip.PW566, Araip.T3PT5, Araip.42H5M, Araip.JM4UY, Araip.18B0N, Araip.K74WI, Araip.C7HLU, Araip.J4V2H, Araip.W254S, Araip.TD5CB, Araip.YNQ3G, Araip.G06Y7, Araip.TM1QI, Araip.H54EE, Araip.MB2BC, Araip.M7BIH, Araip.0FA6J, Araip.Q8LFT,
Araip.3N3JD, Araip.N24RQ, Araip.CWZ66, Araip.7BF42, Araip.J2TZS, Araip.EHP25, Araip.X7Y0N, Araip.JL7UZ, Araip.LHK5J, Araip.N3MRQ, Araip.FR39D, Araip.CV0WG, Araip.LK0QW, Araip.K1SAD, Araip.H2JAJ, Araip.H82BK, Araip.TH8PD, Araip.X443P, Araip.P1C29, Araip.F24QZ, Araip.TQ7DY, Araip.0T7XC, Araip.ZW55J, Araip.VLM2P, Araip.PC4TT,
Araip.VKB3S, Araip.XRM4G, Araip.TCC2K, Araip.U1IEA, Araip.15HWR, Araip.B5SV0, Araip.I0WHP, Araip.07H9Y, Araip.I37ZS, Araip.W5573, Araip.EA1XF, Araip.8RL2K, Araip.S1NUT, Araip.08FP4, Araip.PK5ZU, Araip.WAG63, Araip.WW83V, Araip.3Y33J, Araip.K3CK6, Araip.60BTA, Araip.EZ6CJ, Araip.S1X2Y, Araip.KV06V, Araip.D5TXG, Araip.605SY,
Araip.N6S9T, Araip.DFI7Z, Araip.1647R, Araip.LSW6W, Araip.VS9P5, Araip.VQ7IV, Araip.YL02L, Araip.D1IT3, Araip.IDH2T, Araip.9DN84, Araip.9N4U7, Araip.2L6E3, Araip.HXU7B, Araip.WAS0J, Araip.KD41Z, Araip.WDK63, Araip.ZS5IF, Araip.93AYN, Araip.70CFV, Araip.H639W, Araip.KR4TE, Araip.UB9AI, Araip.791QQ, Araip.HDD5U, Araip.21FCG,
Araip.7869H, Araip.A74JQ, Araip.Q86TI, Araip.TGK5Z, Araip.SG5JN, Araip.8U4CD, Araip.ELH1D, Araip.KZ32L, Araip.0E162, Araip.AMI35, Araip.UG2IG, Araip.UKM5Q, Araip.E6S85, Araip.VR3JZ, Araip.4UA5D, Araip.R86UC, Araip.JXV3W, Araip.32J5S, Araip.A4R5T, Araip.FE94Q, Araip.05XM7, Araip.P3UEF, Araip.7J9L6, Araip.DY62Y, Araip.P7PCB,
Araip.J9FJT, Araip.3815Q, Araip.I11RB, Araip.TTC98, Araip.Z7RLS, Araip.T2BAX, Araip.JS9SN, Araip.IZ69Y, Araip.WWE5Q, Araip.A18M4, Araip.CI1GD, Araip.S4H30, Araip.UPP50, Araip.U0RGK, Araip.D7AEQ, Araip.PI6A4, Araip.I06DN, Araip.PUF78, Araip.IXA3M, Araip.M7KM2, Araip.BGV7N, Araip.DD35U, Araip.A9UT9, Araip.77W2H, Araip.P9GRX,
Araip.W4FSU, Araip.MR81E, Araip.7RJ08, Araip.E26FT, Araip.AR8NT, Araip.I7KG4, Araip.L434T, Araip.5K8JY, Araip.ZB615, Araip.ST2M3, Araip.H97K5, Araip.ULJ7K, Araip.TZ5XP, Araip.498D5, Araip.HEU5S, Araip.XHY65, Araip.15UQN, Araip.88WMM, Araip.00HCH, Araip.6VD7K, Araip.AA00I, Araip.E2CT0, Araip.24NCM, Araip.XJ0X7, Araip.3KW9Q,
Araip.HX3N0, Araip.34Z75, Araip.0HI1A, Araip.Z5G59, Araip.UH4B0, Araip.C9RNZ, Araip.GFH66, Araip.6T20K, Araip.R86Y3, Araip.Z9NWY, Araip.SS6CJ, Araip.V7DHK, Araip.BT3I1, Araip.4M6FA, Araip.MH15E, Araip.D5B3H, Araip.2NY0M, Araip.64B7C, Araip.3IE60, Araip.ISL4U, Araip.ASJ70, Araip.IDV7Z, Araip.T5EWY, Araip.GT9V5, Araip.64JV0,
Araip.9P98U, Araip.U89G6, Araip.SYT5W, Araip.TB8D8, Araip.TLY7C, Araip.57QZ1, Araip.E5XJJ, Araip.XZ67B, Araip.7QK0A, Araip.RBM3P, Araip.MPH2C, Araip.PDZ35, Araip.P152R, Araip.TKE4B, Araip.VZZ1E, Araip.2K3YY, Araip.UGC3H, Araip.7DI11, Araip.N09DG, Araip.026GV, Araip.TB3VB, Araip.JU3GD, Araip.AF7AD, Araip.VW40C, Araip.PE9PU,
Araip.8B7U9, Araip.0TE7A, Araip.KDI4V, Araip.4G53A, Araip.J0GG6, Araip.B6KTX, Araip.RNY3D, Araip.T1T8F, Araip.FC51J, Araip.RK9WS, Araip.WR84Y, Araip.5YW6Z, Araip.T25HF, Araip.C7I2V, Araip.N9764, Araip.0JY1B, Araip.9N38Y, Araip.333ER, Araip.X6HGP, Araip.14LAB, Araip.66QY3, Araip.ZA0L8, Araip.7QQ9G, Araip.44JD4, Araip.Z2ASR,
Araip.ZY92U, Araip.ZI086, Araip.EW35C, Araip.W8G5F, Araip.1JA95, Araip.K76YL, Araip.G03XU, Araip.A10Y8, Araip.P8ABP, Araip.8G6TI, Araip.V76CX, Araip.58SA1, Araip.H8W0A, Araip.9P522, Araip.F4E59, Araip.VBY9D, Araip.N6UK3, Araip.C44RC, Araip.GMD2H, Araip.1R17Z, Araip.47VBZ, Araip.W6AR2, Araip.KN7RF, Araip.W1EUC, Araip.TG23L,
Araip.IK0A3, Araip.77S41, Araip.7W39E, Araip.VXQ1N, Araip.ZR973, Araip.KX93R, Araip.YG9V7, Araip.GEB4W, Araip.S3ICP, Araip.31Q5V, Araip.KU5ZM, Araip.Z3978, Araip.5T49A, Araip.TI4SH, Araip.EVZ7H, Araip.BJ799, Araip.MRS42, Araip.45AY5, Araip.YVW4A, Araip.J8B14, Araip.I1KE0, Araip.FJL9Y, Araip.K82BP, Araip.HH4UQ, Araip.3GQ4D,
Araip.7611F, Araip.QT62B, Araip.F57AM, Araip.730QA, Araip.8R6NH, Araip.U9P84, Araip.XI66D, Araip.YGW6A, Araip.9B4G1, Araip.GFL5T, Araip.VU4K1, Araip.06FLN, Araip.SJM4A, Araip.AI1YP, Araip.7Z8D2, Araip.L6F15, Araip.KFN6P, Araip.Z968E, Araip.YD5YD, Araip.S1VT2, Araip.V0W00, Araip.EHI93, Araip.U26LB, Araip.IP80G, Araip.L7498,
Araip.7L672, Araip.NN0C8, Araip.K50GS, Araip.641U7, Araip.34SQ4, Araip.J993Y, Araip.NR18F, Araip.83G0C, Araip.UQ1DM, Araip.WT8SM, Araip.QT4K4, Araip.CR61Q, Araip.0X7YZ, Araip.A5C77, Araip.5S9TL, Araip.J06IE, Araip.4X410, Araip.E2U1G, Araip.73XHW, Araip.ZKN5C, Araip.GQB2P, Araip.IH5JS, Araip.DIA58, Araip.TA3J3, Araip.ZRH76,
Araip.47HYK, Araip.Y6W0P, Araip.F3MGN, Araip.0U4IT, Araip.3F4LC, Araip.VPX0G, Araip.ZG5HT, Araip.IRM4P, Araip.M1IU9, Araip.U70G7, Araip.J9MV4, Araip.PU762, Araip.71W8G, Araip.02QR1, Araip.UIK9P, Araip.WZ7IP, Araip.TDH2D, Araip.NCY17, Araip.UL9IL, Araip.DWZ17, Araip.49P2Y, Araip.K37L1, Araip.50GFR, Araip.S5WT5, Araip.X715D,
Araip.2HK6U, Araip.160UG, Araip.WL9QH, Araip.BLH6F, Araip.2V014, Araip.G5QQ0, Araip.R5BDX, Araip.SH072, Araip.Q0YSD, Araip.XSD6X, Araip.B0DLA, Araip.XVS2K, Araip.44P1W, Araip.VXJ8G, Araip.KUK7L, Araip.W3EAY, Araip.V0UR0, Araip.11643, Araip.T5ETD, Araip.BE9WU, Araip.W9YFB, Araip.C95P2, Araip.0JK6A, Araip.2R8F4, Araip.AD77B,
Araip.M7NVA, Araip.3M2TW, Araip.HJ6JX, Araip.K2XQ7, Araip.AL44I, Araip.0Y594, Araip.8H4WJ, Araip.E7TT5, Araip.3IZ65, Araip.TSF8M, Araip.S9L2E, Araip.V1ZDM, Araip.TM3M4, Araip.66TWI, Araip.QI32R, Araip.5F3C7, Araip.F5JIT, Araip.32S2E, Araip.Q5431, Araip.T3NYK, Araip.24AAU, Araip.PM65M, Araip.59HIL, Araip.E5HJE, Araip.1T581,
Araip.NXX37, Araip.DI13Q, Araip.0ZP55, Araip.L4V14, Araip.VVN2J, Araip.6D3E7, Araip.SM4VG, Araip.IHD8T, Araip.37H3E, Araip.T4FCA, Araip.93IAG, Araip.NB7HU, Araip.12GUL, Araip.9D3W1, Araip.IWX72, Araip.MFJ49, Araip.HR0JZ, Araip.TP2V4, Araip.SW0VG, Araip.264VL, Araip.W425X, Araip.T1NKW, Araip.N3LVV, Araip.C3S32, Araip.0XV9H,
Araip.WK30G, Araip.HB4AE, Araip.8G34G, Araip.AW07J, Araip.H78X2, Araip.SXN7B, Araip.M64TN, Araip.3NG20, Araip.402GB, Araip.SV63U, Araip.JP75C, Araip.EP35E, Araip.FTD0I, Araip.NH8J1, Araip.X3SFR, Araip.M42QY, Araip.NI92H, Araip.78TCQ, Araip.MQ8LJ, Araip.SCT8D, Araip.Q8TE6, Araip.3TN6J, Araip.6F20R, Araip.IW6RS, Araip.Y7I76,
Araip.22E3Q, Araip.R1FST, Araip.JM48H, Araip.PS0KV, Araip.ZIE80, Araip.R261D, Araip.2NZ7S, Araip.23QHB, Araip.RS9ZU, Araip.P3DTL, Araip.CZJ61, Araip.02TFU, Araip.LL96K, Araip.HF56B, Araip.GQ0RD, Araip.2YE37, Araip.1P1YZ, Araip.A41P9, Araip.TJ48Q, Araip.AMY99, Araip.R5VF3, Araip.M5P0B, Araip.VZ5YU, Araip.N3X85, Araip.FU10G,
Araip.66YDI, Araip.V13G3, Araip.2AM5I, Araip.SYL17, Araip.A1JC7, Araip.TZ9C1, Araip.52T6Q, Araip.3P04N, Araip.DG62V, Araip.9S381, Araip.6Z4YF, Araip.FUK3E, Araip.SSR3W, Araip.J58EQ, Araip.E87WN, Araip.FZ0HF, Araip.AE5LL, Araip.1EK50, Araip.3KF2T, Araip.GXK2C, Araip.IW9L2, Araip.W4RXR, Araip.R1RQ4, Araip.2C3I5, Araip.B6FIN,
Araip.P551V, Araip.4JA2X, Araip.4I0IC, Araip.52AKB, Araip.YA67Z, Araip.EXM1L, Araip.J496S, Araip.U4D8B, Araip.49BHY, Araip.W1LHP, Araip.3IR0K, Araip.65ZUC, Araip.FZB91, Araip.1C050, Araip.T3LUX, Araip.Y6V6D, Araip.6L5NX, Araip.66P00, Araip.SSF7J, Araip.65I8T, Araip.JH923, Araip.FCR1J, Araip.G3TBF, Araip.W72X4, Araip.F16UW,
Araip.JXH27, Araip.65ZXT, Araip.RH22Z, Araip.Q46NQ, Araip.UC4CT, Araip.75R05, Araip.WHL2U, Araip.0U053, Araip.R72Z7, Araip.U55ET, Araip.1QC5L, Araip.NM39U, Araip.9YL2S, Araip.X4ICR, Araip.51T0U, Araip.G11AE, Araip.DQK56, Araip.A9GHG, Araip.YJY2F, Araip.97TWR, Araip.RGK4C, Araip.DH7HI, Araip.37423, Araip.V1J03, Araip.H5M7Y,
Araip.R9W64, Araip.UI2R0, Araip.J4QYV, Araip.ZF6MC, Araip.59S34, Araip.JME6F, Araip.LNY0I, Araip.BU5VM, Araip.SXR8P, Araip.JV1KY, Araip.PF1C2, Araip.VW1P0, Araip.W6DN5, Araip.TLQ46, Araip.YN96J, Araip.TH0I1, Araip.47YQM, Araip.C2LD1, Araip.P03Z0, Araip.MX4H9, Araip.LQ56Y, Araip.G8QHM, Araip.IHM6Q, Araip.QUX0P, Araip.FPC2I,
Araip.FGY3Y, Araip.A05Y7, Araip.68SYR, Araip.B5WG1, Araip.IHT4H, Araip.04SWW, Araip.F0XBV, Araip.CIP4K, Araip.RSK88, Araip.0X9M4, Araip.34RAV, Araip.7B4MK, Araip.XM188, Araip.5C3EJ, Araip.PM7B4, Araip.IY2YU, Araip.KD0LL, Araip.TPC1P, Araip.DG9PU, Araip.FH7NN, Araip.5TN38, Araip.76V1I, Araip.1W4PN, Araip.D09NF, Araip.77K0V,
Araip.1185X, Araip.T2Q6Y, Araip.P802P, Araip.E0NLC, Araip.3R3Y2, Araip.8213F, Araip.Y1FMZ, Araip.F0K9S, Araip.GTX28, Araip.HZ9KC, Araip.ZKK01, Araip.7T7AZ, Araip.N253Z, Araip.1UV1F, Araip.AP7L0, Araip.CW7EF, Araip.I2GNL, Araip.663SH, Araip.F2H9Y, Araip.IN9TE, Araip.3BF0N, Araip.DR6QY, Araip.L3Y9N, Araip.V3U5X, Araip.N8DM3,
Araip.TGG9Q, Araip.UGD2T, Araip.CU8VC, Araip.NA1S2, Araip.A6R8X, Araip.U8TZA, Araip.K3GK4, Araip.6SH2N, Araip.Q9Z8Q, Araip.07S62, Araip.S6D55, Araip.V4D1L, Araip.WT5FG, Araip.B8XPZ, Araip.YQ2IN, Araip.09HTK, Araip.49Y2T, Araip.WM8T3, Araip.GA291, Araip.PA2TQ, Araip.UJR3L, Araip.5H75Y, Araip.D9HK3, Araip.I2SLZ, Araip.T5GZ8,
Araip.421Q7, Araip.Y66U1, Araip.NHJ8U, Araip.P4X64, Araip.KET11, Araip.T7KDL, Araip.L73J1, Araip.NM140, Araip.X7S59, Araip.5GE39, Araip.DP8P7, Araip.EQ13R, Araip.WW8Y7, Araip.C36LC, Araip.T4IG6, Araip.B43R9, Araip.82PF2, Araip.40YD3, Araip.UU7KH, Araip.CN7HI, Araip.CV75M, Araip.M692U, Araip.31XHT, Araip.MC8FW, Araip.GU8AC,
Araip.99485, Araip.71NEU, Araip.JZ9DY, Araip.K8DQG, Araip.L6JRZ, Araip.S1YR9, Araip.FKF67, Araip.P76ZD, Araip.ZND2G, Araip.E9AXW, Araip.9ZL05, Araip.ZNJ3S, Araip.MPF8R, Araip.3YI3V, Araip.F24C4, Araip.YJ3K1, Araip.Q1JY0, Araip.11ACR, Araip.Y4B25, Araip.E03TZ, Araip.5003Y, Araip.KKA0A, Araip.74A7G, Araip.IQ48H, Araip.Q8YJZ,
Araip.KS3A6, Araip.DH2VM, Araip.U82B1, Araip.W3VYE, Araip.ID9SB, Araip.HG4V3, Araip.B8YL1, Araip.E1ITW, Araip.WBA01, Araip.Z4C4J, Araip.X3D7D, Araip.MUA1X, Araip.90IB0, Araip.4G1M4, Araip.T8S1F, Araip.TQS5U, Araip.EV275, Araip.9VG6I, Araip.I0RMF, Araip.WL1JB, Araip.Y5VT5, Araip.B3ACN, Araip.H9Z2N, Araip.FY8VC, Araip.L7EJI,
Araip.LJA89, Araip.85IIK, Araip.RB9V0, Araip.ILM4H, Araip.6B9LC, Araip.GJE9Q, Araip.N5LTC, Araip.1FL9M, Araip.I3DZV, Araip.XTW4A, Araip.EK2ZC, Araip.ZF8FB, Araip.HTR55, Araip.RA0W7, Araip.BSP2U, Araip.K4F61, Araip.UFD3P, Araip.BC51L, Araip.2A6VZ, Araip.MU5GG, Araip.96BZB, Araip.3E954, Araip.GF4KA, Araip.TP8E7, Araip.37A1K,
Araip.5AX0D, Araip.PP2EC, Araip.7IS7K, Araip.CUS24, Araip.6N93P, Araip.VIH8I, Araip.KTB45, Araip.A2NMU, Araip.HS9YY, Araip.YD443, Araip.HY2LH, Araip.VEX1J, Araip.C6UMI, Araip.BY8AD, Araip.43RMY, Araip.16NRH, Araip.R1QGC, Araip.S5AXP, Araip.K67WD, Araip.YW6X3, Araip.VK8Q1, Araip.1UL10, Araip.NP2NQ, Araip.HNM8R, Araip.2YY4D,
Araip.HM9ZT, Araip.GS3JH, Araip.L0N7J, Araip.JMY9W, Araip.PM669, Araip.1CD6X, Araip.7C7U5, Araip.MXJ8P, Araip.RPQ9U, Araip.68XIP, Araip.M6R3N, Araip.A4Y4Y, Araip.0299L, Araip.SH7CH, Araip.SD4P3, Araip.S680P, Araip.2412K, Araip.RP235, Araip.YJI31, Araip.L6VN3, Araip.Z24EK, Araip.LR314, Araip.LV4HE, Araip.V1VLH, Araip.P5G7K,
Araip.1VN1Z, Araip.JQB3R, Araip.FZ6IJ, Araip.VX60S, Araip.GU31N, Araip.Z8RFN, Araip.RTJ8L, Araip.HD420, Araip.IWB42, Araip.RXA31, Araip.ZG58E, Araip.H5QZ8, Araip.AA1CY, Araip.CK5AT, Araip.W8TPV, Araip.TQ2RZ, Araip.YF1BG, Araip.0NL51, Araip.2NT8C, Araip.3Q92Y, Araip.E9VAY, Araip.T7GKY, Araip.PK96U, Araip.2A041, Araip.30GLH,
Araip.K5YKI, Araip.G2WFV, Araip.N5DPA, Araip.4V4SU, Araip.MU34N, Araip.7EN61, Araip.507R1, Araip.N0A2Y, Araip.PK9UC, Araip.YD4HP, Araip.EY6KD, Araip.TG21P, Araip.MUJ42, Araip.AP8LU, Araip.L96J7, Araip.5N24I, Araip.R1QL1, Araip.13ZLS, Araip.E9DE0, Araip.Z3ZCV, Araip.95FLI, Araip.42F8E, Araip.ZI3RF, Araip.N4CW3, Araip.ZE592,
Araip.V6PUW, Araip.3L1PS, Araip.L2NQZ, Araip.6ZT9G, Araip.S2DR4, Araip.3G7VP, Araip.I20BV, Araip.4KB77, Araip.W6DN0, Araip.UD8YW, Araip.1U5CY, Araip.HDT92, Araip.XR6XW, Araip.H4EZ5, Araip.2W5R5, Araip.XK59I, Araip.C26VH, Araip.JT07S, Araip.28KH8, Araip.TM6YJ, Araip.RQ6E9, Araip.A6ZE9, Araip.H2PU7, Araip.JX6GK, Araip.87DC8,
Araip.Q4B2P, Araip.QR2N6, Araip.U184X, Araip.J01VA, Araip.TEG6F, Araip.V5GDF, Araip.EGV1E, Araip.G88UP, Araip.Q7UQ7, Araip.VZ3WQ, Araip.NAY2X, Araip.K4P5V, Araip.EV9R4, Araip.V16E1, Araip.8IG59, Araip.KL33S, Araip.M0JN0, Araip.FGK8H, Araip.BJ8XV, Araip.7B7MV, Araip.U6SMM, Araip.P1R9H, Araip.WRN93, Araip.VXF5K, Araip.XG71D,
Araip.07856, Araip.M7RY3, Araip.S6QYA, Araip.Y62E3, Araip.SSB2A, Araip.GS86J, Araip.A34IS, Araip.KII4P, Araip.M9S6H, Araip.6N0Z9, Araip.R5RAG, Araip.C2F0C, Araip.8CD8E, Araip.573AX, Araip.LV23H, Araip.E5A7U, Araip.9U6EM, Araip.9W150, Araip.GFA2F, Araip.C4NNM, Araip.V1XCB, Araip.G8V98, Araip.YY16W, Araip.T8DVZ, Araip.W9CUP,
Araip.UZ5UV, Araip.95H7X, Araip.1PU5F, Araip.S49NH, Araip.6TB90, Araip.B31AP, Araip.XE5HE, Araip.P70G5, Araip.SBV0J, Araip.ZS2MV, Araip.9I2GC, Araip.IVV13, Araip.P4DXC, Araip.I4FQR, Araip.93EB9, Araip.34L7D, Araip.QZ1ET, Araip.9R732, Araip.FKF0I, Araip.FNA3E, Araip.Y52PP, Araip.IMD5Y, Araip.UB3U5, Araip.3U6QN, Araip.J9YK7,
Araip.3EB8R, Araip.F58ZW, Araip.B6F4A, Araip.X38MK, Araip.728KK, Araip.Z54F6, Araip.J3PJ2, Araip.LA6TS, Araip.3F9DG, Araip.235P7, Araip.67JIL, Araip.TL0ID, Araip.06QC3, Araip.0CW1D, Araip.HC3DT, Araip.KD3KX, Araip.76AK6, Araip.5605H, Araip.543CV, Araip.Z8ES3, Araip.HA6TQ, Araip.RT09N, Araip.Z2IAU, Araip.Y012Q, Araip.KVM2C,
Araip.YF7VP, Araip.B16CX, Araip.F3LNM, Araip.WKQ5G, Araip.CK6FA, Araip.JN4EG, Araip.X4NJB, Araip.M3F67, Araip.AB7EL, Araip.P75C0, Araip.J8RHM, Araip.Y462B, Araip.I0X2E, Araip.7D071, Araip.YKB0P, Araip.RRA6R, Araip.ADW97, Araip.A5MIH, Araip.41984, Araip.9D138, Araip.M7E1H, Araip.H63N3, Araip.F4LE5, Araip.ED028, Araip.L83KI,
Araip.JN5MH, Araip.AX1YB, Araip.EF3DD, Araip.PUY3U, Araip.HK145, Araip.FHQ6L, Araip.WB197, Araip.1V2RF, Araip.1100H, Araip.C351P, Araip.LBW0X, Araip.I8QUF, Araip.P4WRT, Araip.SB6JF, Araip.82JRR, Araip.PX98L, Araip.MI9XC, Araip.1X5WK, Araip.J6LWE, Araip.KKX35, Araip.13D8C, Araip.HB9YP, Araip.D75UC, Araip.56KW8, Araip.M87GM,
Araip.98D08, Araip.TQ8BT, Araip.V1WXX, Araip.H6IA7, Araip.M08XH, Araip.9A7LU, Araip.2FZ0F, Araip.N12GY, Araip.JXK8Q, Araip.94AE5, Araip.ZI89S, Araip.86TLU, Araip.U9RFJ, Araip.DR8AA, Araip.0JN1N, Araip.X4EZT, Araip.N5Q83, Araip.R1CPL, Araip.46K3F, Araip.E55CH, Araip.RT1VC, Araip.29PSV, Araip.AH1WN, Araip.ZB1UD, Araip.V3F71,
Araip.PJ399, Araip.F7999, Araip.NZ9WW, Araip.F9D3A, Araip.E2X73, Araip.80S1L, Araip.L76R8, Araip.A24ZP, Araip.GS23E, Araip.6R1B8, Araip.M8LY4, Araip.B514W, Araip.JT7PK, Araip.6EU57, Araip.ZB391, Araip.IE287, Araip.97UET, Araip.PFC6Q, Araip.XMN4H, Araip.PFD9B, Araip.X1VFF, Araip.4P0CL, Araip.ESD8Q, Araip.KV7WM, Araip.W32D6,
Araip.W7ZN3, Araip.VXN6M, Araip.WA0H8, Araip.645I6, Araip.6SI7V, Araip.MJ8JV, Araip.ZZ07E, Araip.LQP1R, Araip.CP47S, Araip.F0EJ7, Araip.8NG8T, Araip.60USQ, Araip.K6Q3Y, Araip.D9D00, Araip.X1BFI, Araip.HRH30, Araip.BXY3B, Araip.K7ZBG, Araip.ET7IL, Araip.26ZJP, Araip.E2F4W, Araip.W1HEM, Araip.0722Z, Araip.ZQ9EU, Araip.87I2H,
Araip.D3HL4, Araip.4Y1GF, Araip.IV50V, Araip.9H0PH, Araip.4HW5P, Araip.0C187, Araip.YG3K5, Araip.EZE79, Araip.1WW89, Araip.WC109, Araip.KYS53, Araip.NY9HN, Araip.I07ZK, Araip.30M1U, Araip.EHU5C, Araip.CG1RC, Araip.IU55E, Araip.NB6VC, Araip.TGL12, Araip.RD2PA, Araip.E2EU7, Araip.DY4TJ, Araip.GN1S2, Araip.YJ85H, Araip.XR239,
Araip.J0ASE, Araip.LU4T9, Araip.94FRW, Araip.K9XF4, Araip.Y6IHQ, Araip.IP1JD, Araip.NYX95, Araip.HXX41, Araip.DB9NC, Araip.JFS3P, Araip.P1T6C, Araip.T907T, Araip.1C2L6, Araip.UMC7Z, Araip.SD8AP, Araip.SE9DS, Araip.U3EQS, Araip.J8ITN, Araip.7D21N, Araip.B28JG, Araip.67QKV, Araip.N3NU2, Araip.LC581, Araip.KD23G, Araip.P7KNJ,
Araip.541SF, Araip.E7I46, Araip.B0CEW, Araip.16NEB, Araip.Y8SEH, Araip.7DL1X, Araip.AYS91, Araip.2U4MN, Araip.TFB0E, Araip.HA8FS, Araip.B0R7Q, Araip.ZY568, Araip.2Q1YJ, Araip.QPF12, Araip.NN3DJ, Araip.DLE10, Araip.10TQ4, Araip.X4QTV, Araip.W53I8, Araip.F9L6J, Araip.6CZ8C, Araip.BR84X, Araip.E3XBC, Araip.NBN2T, Araip.M5ZXN,
Araip.H3L98, Araip.RHC93, Araip.ZGQ42, Araip.U2VGL, Araip.6S3DY, Araip.I99VF, Araip.GYY1Z, Araip.GC3C4, Araip.7L8HT, Araip.AR1XP, Araip.XZ72K, Araip.U5FXW, Araip.Y3RYK, Araip.E5HYY, Araip.HCG81, Araip.VWQ90, Araip.SRP5E, Araip.P0E59, Araip.953FR, Araip.J35P9, Araip.F8GAV, Araip.5S29E, Araip.Y8KHC, Araip.GM90H, Araip.I482V,
Araip.9L8B0, Araip.95M6U, Araip.2GK31, Araip.9D5ER, Araip.ZMI71, Araip.T9J4F, Araip.E5LTC, Araip.FED5B, Araip.GGP20, Araip.GAR8H, Araip.4ZT13, Araip.4HF43, Araip.3FR4J, Araip.3N98A, Araip.G3PD3, Araip.X6QP4, Araip.7T58U, Araip.FZ5NH, Araip.WP65K, Araip.49Q31, Araip.32JR1, Araip.MBN8Q, Araip.6A689, Araip.J6E5W, Araip.58WYB,
Araip.2TD0L, Araip.U473Y, Araip.13HHI, Araip.B7MLT, Araip.8IF0M, Araip.TQ4HB, Araip.DPG3Z, Araip.64059, Araip.YF2QF, Araip.C71W6, Araip.V4E0F, Araip.W5HJS, Araip.6TW9A, Araip.B9NAQ, Araip.J5Q9F, Araip.KL1K8, Araip.CK1WK, Araip.V1B79, Araip.YXB6F, Araip.AI5IG, Araip.G72MA, Araip.7I1D0, Araip.C5NK9, Araip.U91ZC, Araip.B9TR5,
Araip.PCU6A, Araip.PD40Z, Araip.UJ4AR, Araip.UTZ6Y, Araip.8F5W9, Araip.P90X5, Araip.CSH9M, Araip.7KF5L, Araip.68IEK, Araip.19LVV, Araip.SDE8S, Araip.WU3YG, Araip.SEJ0X, Araip.J49D8, Araip.EUB5W, Araip.UVL6T, Araip.Q0XQH, Araip.38PRS, Araip.ZR2PW, Araip.J914T, Araip.SDT9P, Araip.1RD38, Araip.19YRX, Araip.M2GYW, Araip.V5W4F,
Araip.8R3T0, Araip.6F88V, Araip.4TC7P, Araip.X0XQ7, Araip.E4ENV, Araip.B18BW, Araip.UMR2E, Araip.FHB4T, Araip.B2Q36, Araip.81DBN, Araip.ZAG2T, Araip.0W16T, Araip.91WJ2, Araip.51YTT, Araip.SI55I, Araip.AY1GU, Araip.37JBR, Araip.E7JWF, Araip.PR0RR, Araip.LLN2U, Araip.K797H, Araip.ELP92, Araip.G0Q9N, Araip.EMI9Y, Araip.9EY2A,
Araip.QUP58, Araip.CRS0B, Araip.RE9BT, Araip.G4BMM, Araip.944RE, Araip.U1V6F, Araip.121AD, Araip.64J14, Araip.8YL5Y, Araip.E31CJ, Araip.U3S4V, Araip.SD07Q, Araip.U5HEI, Araip.D0W2Y, Araip.AU4RC, Araip.50DA0, Araip.4M6WV, Araip.VAQ7X, Araip.SYG2D, Araip.L7450, Araip.3Q92W, Araip.2U2EJ, Araip.L6K9U
